PGAM1
Organism: Homo sapiens

Predicted complexes listed under this subunit:
1. PGAM2, PGAM1, PGAM4 [hu.MAP2]
2. BPGM, PGAM2, PGAM1, PGAM4 [hu.MAP3]
3. PGAM1, SERPINB1, ITPA, LMCD1 [hu.MAP]
4. BPGM, PGAM2, PGAM1, PGAM4, KLF16 [hu.MAP3]
5. PGAM2, PGAM1, MIX23, HIKESHI, PGAM4 [hu.MAP2]
6. BPGM, PGAM2, PGAM1, PGAM4, SPACA9, KLF16 [hu.MAP3]